Selenocysteinyl-tRNA(Sec) biosynthesis in Micromonospora costi

Class: Aminoacyl-tRNA biosynthesis. Proteins placed by automatic annotation (unreviewed entries).

Sub-pathway: selenocysteinyl-tRNA(Sec) from L-seryl-tRNA(Sec) (bacterial route)
Step 1 of 1: L-seryl-tRNA(Sec) selenium transferase (EC 2.9.1.1). Genes: selA (D7193_27315, A0A3A9ZTW2)
  L-seryl-tRNA(Sec) + selenophosphate + H(+) = L-selenocysteinyl-tRNA(Sec) + phosphate [RHEA:22728]
